A KEGG organism pathway
Organism: Pygoscelis adeliae (Adelie penguin) (Eukaryotes > Animals > Birds > other Neoaves)
Genes are placed on KEGG's reference pathway by orthology. The organism may not use every step.

[Reaction sequence 1 (genes listed for only part of it)]
1) L-Lysine => N6-(L-1,3-Dicarboxypropyl)-L-lysine. N6-(L-1,3-Dicarboxypropyl)-L-lysine + NADP+ + H2O <=> L-Lysine + 2-Oxoglutarate + NADPH + H+ (R00716, EC 1.5.1.8). Catalysed by alpha-aminoadipic semialdehyde synthase: AASS (103923842).
2) N6-(L-1,3-Dicarboxypropyl)-L-lysine <=> L-2-Aminoadipate 6-semialdehyde. N6-(L-1,3-Dicarboxypropyl)-L-lysine + NAD+ + H2O <=> L-Glutamate + L-2-Aminoadipate 6-semialdehyde + NADH + H+ (R02313, EC 1.5.1.9). Catalysed by alpha-aminoadipic semialdehyde synthase: AASS.
3) L-2-Aminoadipate 6-semialdehyde => L-2-Aminoadipate. L-2-Aminoadipate 6-semialdehyde + NAD+ + H2O <=> L-2-Aminoadipate + NADH + H+ (R03102, EC 1.2.1.31). Catalysed by aldehyde dehydrogenase family 7 member A1: ALDH7A1 (103914477). Alternatively: L-2-Aminoadipate 6-semialdehyde + NADP+ + H2O <=> L-2-Aminoadipate + NADPH + H+ (R03103, EC 1.2.1.31). Catalysed by aldehyde dehydrogenase family 7 member A1: ALDH7A1.
4) L-2-Aminoadipate <=> 2-Oxoadipate. L-2-Aminoadipate + 2-Oxoglutarate <=> 2-Oxoadipate + L-Glutamate (R01939, EC 2.6.1.39). Catalysed by kynurenine/2-aminoadipate aminotransferase: AADAT (103922551).
5) 2-Oxoadipate + Enzyme N6-(lipoyl)lysine => [Dihydrolipoyllysine-residue succinyltransferase] S-glutaryldihydrolipoyllysine. 2-Oxoadipate + Enzyme N6-(lipoyl)lysine <=> [Dihydrolipoyllysine-residue succinyltransferase] S-glutaryldihydrolipoyllysine + CO2 (R01940, EC 1.2.4.-). Catalysed by 2-oxoadipate dehydrogenase E1 component: DHTKD1 (103915024). Alternatively: 2-Oxoadipate + Thiamin diphosphate <=> 4-Carboxy-1-hydroxybutyryl-ThPP + CO2 (R13166, EC 1.2.4.-). Catalysed by 2-oxoadipate dehydrogenase E1 component: DHTKD1. Then: 4-Carboxy-1-hydroxybutyryl-ThPP + Enzyme N6-(lipoyl)lysine <=> [Dihydrolipoyllysine-residue succinyltransferase] S-glutaryldihydrolipoyllysine + Thiamin diphosphate (R13167, EC 1.2.4.-). Catalysed by 2-oxoadipate dehydrogenase E1 component: DHTKD1.
6) [Dihydrolipoyllysine-residue succinyltransferase] S-glutaryldihydrolipoyllysine => Glutaryl-CoA. Glutaryl-CoA + Enzyme N6-(dihydrolipoyl)lysine <=> CoA + [Dihydrolipoyllysine-residue succinyltransferase] S-glutaryldihydrolipoyllysine (R02571, EC 2.3.1.61). Catalysed by 2-oxoglutarate dehydrogenase E2 component (dihydrolipoamide succinyltransferase): DLST (103913042).
* Alternative to steps 5-6: 2-Oxoadipate => Glutaryl-CoA. 2-Oxoadipate + CoA + NAD+ <=> Glutaryl-CoA + CO2 + NADH + H+ (R01933, EC 1.2.1.-). Catalysed by dihydrolipoyl dehydrogenase: DLD (103917267); 2-oxoglutarate dehydrogenase E2 component (dihydrolipoamide succinyltransferase): DLST; 2-oxoadipate dehydrogenase E1 component: DHTKD1.
7) New starting compound: Enzyme N6-(dihydrolipoyl)lysine => Enzyme N6-(lipoyl)lysine. Enzyme N6-(dihydrolipoyl)lysine + NAD+ <=> Enzyme N6-(lipoyl)lysine + NADH + H+ (R07618, EC 1.8.1.4). Catalysed by dihydrolipoyl dehydrogenase: DLD.
8) From the product of step 6: Glutaryl-CoA => Crotonoyl-CoA. Reaction R02488. No gene is listed for this step.
9) Crotonoyl-CoA => (S)-3-Hydroxybutanoyl-CoA. (S)-3-Hydroxybutanoyl-CoA <=> Crotonoyl-CoA + H2O (R03026, EC 4.2.1.17). Catalysed by enoyl-CoA hydratase: ECHS1 (103924293); enoyl-CoA hydratase / 3-hydroxyacyl-CoA dehydrogenase / 3,2-trans-enoyl-CoA isomerase: EHHADH (103916934); enoyl-CoA hydratase / long-chain 3-hydroxyacyl-CoA dehydrogenase: HADHA (103923913).
10) (S)-3-Hydroxybutanoyl-CoA <=> Acetoacetyl-CoA. (S)-3-Hydroxybutanoyl-CoA + NAD+ <=> Acetoacetyl-CoA + NADH + H+ (R01975, EC 1.1.1.35). Catalysed by 3-hydroxyacyl-CoA dehydrogenase: HADH (103919565); enoyl-CoA hydratase / 3-hydroxyacyl-CoA dehydrogenase / 3,2-trans-enoyl-CoA isomerase: EHHADH.

[Further reactions]
* Acetoacetyl-CoA => Acetyl-CoA. 2 Acetyl-CoA <=> CoA + Acetoacetyl-CoA (R00238, EC 2.3.1.9). Catalysed by acetyl-CoA C-acetyltransferase: ACAT2 (103918231), ACAT1 (103926418).
* Protein lysine => Procollagen 5-hydroxy-L-lysine. Protein lysine + 2-Oxoglutarate + Oxygen <=> Procollagen 5-hydroxy-L-lysine + Succinate + CO2 (R03376, EC 1.14.11.4). Catalysed by procollagen-lysine,2-oxoglutarate 5-dioxygenase 1: PLOD1 (103917990); procollagen-lysine,2-oxoglutarate 5-dioxygenase 2: PLOD2 (103913847).
* Procollagen 5-hydroxy-L-lysine => 5-(D-Galactosyloxy)-L-lysine-procollagen. UDP-alpha-D-galactose + Procollagen 5-hydroxy-L-lysine <=> UDP + 5-(D-Galactosyloxy)-L-lysine-procollagen (R03380, EC 2.4.1.50). Catalysed by collagen beta-1,O-galactosyltransferase: COLGALT2 (103917512).
* L-Hydroxylysine => 5-Phosphooxy-L-lysine. GTP + L-Hydroxylysine <=> GDP + 5-Phosphooxy-L-lysine (R03378, EC 2.7.1.81). Catalysed by hydroxylysine kinase: HYKK (103921999).
* 5-Phosphooxy-L-lysine => L-2-Aminoadipate 6-semialdehyde. 5-Phosphooxy-L-lysine + H2O <=> L-2-Aminoadipate 6-semialdehyde + Ammonia + Orthophosphate (R10270, EC 4.2.3.134). Catalysed by 5-phosphonooxy-L-lysine phospho-lyase: PHYKPL (103915762).
* Protein lysine => Protein N6-methyl-L-lysine. Protein lysine + S-Adenosyl-L-methionine <=> Protein N6-methyl-L-lysine + S-Adenosyl-L-homocysteine (R03875, EC 2.1.1.354, 2.1.1.355, 2.1.1.356, 2.1.1.357, 2.1.1.359, 2.1.1.360, 2.1.1.361, 2.1.1.364, 2.1.1.367, 2.1.1.370, 2.1.1.371, 2.1.1.60). Catalysed by [histone H3]-lysine9 N-methyltransferase (ecotropic virus integration site 1 protein): MECOM (103924951); [histone H3]-lysine4 N-trimethyltransferase ASH1L: ASH1L (103913294); [histone H3]-lysine4 N-trimethyltransferase MLL1: KMT2A (103916551); [histone H3]-lysine4 N-trimethyltransferase MLL3: KMT2C (103915639); [histone H3]-lysine4 N-trimethyltransferase MLL5: KMT2E (103920580); [histone H3]-lysine9 N-trimethyltransferase SUV39H: SUV39H2 (103915032); [histone H3]-lysine9 N-trimethyltransferase EHMT: EHMT1 (103918930); [histone H3]-lysine4 N-trimethyltransferase SETD1: SETD1B (103914561); [histone H3]-lysine36 N-trimethyltransferase: SETD2 (103916778); [histone H3]-lysine36 N-dimethyltransferase NSD2: NSD2 (103920916); [histone H3]-lysine4 N-dimethyltransferase / [histone H3]-lysine27 N-dimethyltransferase: NSD3 (103912352); [histone H3]-lysine4/36 N-trimethyltransferase SMYD: SMYD1 (103923505), SMYD3 (103914598), SMYD2 (103922130); [histone H3]-lysine79 N-trimethyltransferase: DOT1L (103921169); [histone H4]-lysine20 N-methyltransferase SETD8: KMT5A (103914547); [histone H3]-lysine27 N-trimethyltransferase EZH2: EZH2 (103916088); [histone H3]-lysine4 N-methyltransferase: SETD7 (103920974); [histone H3]-lysine9 N-trimethyltransferase PRDM2: PRDM2 (103918059); [histone H3]-lysine36 N-dimethyltransferase SETMAR: 103922491; [histone H3]-lysine36 N-dimethyltransferase NSD1: NSD1 (103918809); [histone H3]-lysine27 N-trimethyltransferase EZH1: EZH1 (103919098); [histone H3]-lysine9 N-trimethyltransferase SETDB2: SETDB2 (103913458); calmodulin-lysine N-methyltransferase: CAMKMT (103918094); [histone H4]-lysine20 N-methyltransferase PRDM6: PRDM6 (103914479); [histone H3]-lysine9 N-methyltransferase: PRDM16 (103913951).
* Protein N6-methyl-L-lysine => Protein N6,N6-dimethyl-L-lysine. S-Adenosyl-L-methionine + Protein N6-methyl-L-lysine <=> S-Adenosyl-L-homocysteine + Protein N6,N6-dimethyl-L-lysine (R04866, EC 2.1.1.354, 2.1.1.355, 2.1.1.356, 2.1.1.357, 2.1.1.359, 2.1.1.360, 2.1.1.362, 2.1.1.370, 2.1.1.371, 2.1.1.60). Catalysed by [histone H3]-lysine4 N-trimethyltransferase ASH1L: ASH1L; [histone H3]-lysine4 N-trimethyltransferase MLL1: KMT2A; [histone H3]-lysine4 N-trimethyltransferase MLL3: KMT2C; [histone H3]-lysine4 N-trimethyltransferase MLL5: KMT2E; [histone H3]-lysine9 N-trimethyltransferase SUV39H: SUV39H2; [histone H3]-lysine9 N-trimethyltransferase EHMT: EHMT1; [histone H3]-lysine4 N-trimethyltransferase SETD1: SETD1B; [histone H3]-lysine36 N-trimethyltransferase: SETD2; [histone H3]-lysine36 N-dimethyltransferase NSD2: NSD2; [histone H3]-lysine4 N-dimethyltransferase / [histone H3]-lysine27 N-dimethyltransferase: NSD3; [histone H3]-lysine4/36 N-trimethyltransferase SMYD: SMYD1, SMYD3, SMYD2; [histone H3]-lysine79 N-trimethyltransferase: DOT1L; [histone H4]-N-methyl-L-lysine20 N-methyltransferase: KMT5B (103919876); [histone H3]-lysine27 N-trimethyltransferase EZH2: EZH2; [histone H3]-lysine9 N-trimethyltransferase PRDM2: PRDM2; [histone H3]-lysine36 N-dimethyltransferase SETMAR: 103922491; [histone H3]-lysine36 N-dimethyltransferase NSD1: NSD1; [histone H3]-lysine27 N-trimethyltransferase EZH1: EZH1; [histone H3]-lysine9 N-trimethyltransferase SETDB2: SETDB2; calmodulin-lysine N-methyltransferase: CAMKMT.
* Protein N6,N6-dimethyl-L-lysine => Protein N6,N6,N6-trimethyl-L-lysine. S-Adenosyl-L-methionine + Protein N6,N6-dimethyl-L-lysine <=> S-Adenosyl-L-homocysteine + Protein N6,N6,N6-trimethyl-L-lysine (R04867, EC 2.1.1.354, 2.1.1.355, 2.1.1.356, 2.1.1.359, 2.1.1.360, 2.1.1.366, 2.1.1.60). Catalysed by [histone H3]-lysine4 N-trimethyltransferase ASH1L: ASH1L; [histone H3]-lysine4 N-trimethyltransferase MLL1: KMT2A; [histone H3]-lysine4 N-trimethyltransferase MLL3: KMT2C; [histone H3]-lysine4 N-trimethyltransferase MLL5: KMT2E; [histone H3]-lysine9 N-trimethyltransferase SUV39H: SUV39H2; [histone H3]-lysine9 N-trimethyltransferase EHMT: EHMT1; [histone H3]-N6,N6-dimethyl-lysine9 N-methyltransferase: SETDB1 (103919479); [histone H3]-lysine4 N-trimethyltransferase SETD1: SETD1B; [histone H3]-lysine36 N-trimethyltransferase: SETD2; [histone H3]-lysine36 N-dimethyltransferase NSD2: NSD2; [histone H3]-lysine4 N-dimethyltransferase / [histone H3]-lysine27 N-dimethyltransferase: NSD3; [histone H3]-lysine4/36 N-trimethyltransferase SMYD: SMYD1, SMYD3, SMYD2; [histone H3]-lysine79 N-trimethyltransferase: DOT1L; [histone H3]-lysine27 N-trimethyltransferase EZH2: EZH2; [histone H3]-lysine9 N-trimethyltransferase PRDM2: PRDM2; [histone H3]-lysine36 N-dimethyltransferase NSD1: NSD1; [histone H3]-lysine27 N-trimethyltransferase EZH1: EZH1; [histone H3]-lysine9 N-trimethyltransferase SETDB2: SETDB2; calmodulin-lysine N-methyltransferase: CAMKMT.
* N6,N6,N6-Trimethyl-L-lysine => (3S)-3-Hydroxy-N6,N6,N6-trimethyl-L-lysine. N6,N6,N6-Trimethyl-L-lysine + 2-Oxoglutarate + Oxygen <=> (3S)-3-Hydroxy-N6,N6,N6-trimethyl-L-lysine + Succinate + CO2 (R03451, EC 1.14.11.8). Catalysed by trimethyllysine dioxygenase: TMLHE (103925893).
* 4-Trimethylammoniobutanal => 4-Trimethylammoniobutanoate. 4-Trimethylammoniobutanal + NAD+ + H2O <=> 4-Trimethylammoniobutanoate + NADH + H+ (R03283, EC 1.2.1.3, 1.2.1.47). Catalysed by aldehyde dehydrogenase (NAD+): 103913706, ALDH2 (103925670); aldehyde dehydrogenase family 9 member A1: ALDH9A1 (103914112); aldehyde dehydrogenase family 7 member A1: ALDH7A1.
* 4-Trimethylammoniobutanoate => Carnitine. 4-Trimethylammoniobutanoate + 2-Oxoglutarate + Oxygen <=> Carnitine + Succinate + CO2 (R02397, EC 1.14.11.1). Catalysed by gamma-butyrobetaine dioxygenase: BBOX1 (103925755).

[Compounds on the reference map, across all species]
Acetyl-CoA; 2-Oxoglutarate; Glycine; Succinate; L-Lysine; Thiamin diphosphate; Butanoyl-CoA; Acetoacetate; 2-Oxoadipate; Acetoacetyl-CoA; L-Pipecolate; 5-Aminopentanoate; N6-(L-1,3-Dicarboxypropyl)-L-lysine; (S)-2,3,4,5-Tetrahydropyridine-2-carboxylate; Carnitine; Glutarate; Glutaryl-CoA; D-Lysine; Crotonoyl-CoA; L-2-Aminoadipate; 5-Aminopentanamide; (R)-2-Hydroxyglutarate; (3S)-3,6-Diaminohexanoate; (S)-3-Hydroxybutanoyl-CoA; 4-Trimethylammoniobutanal; 4-Trimethylammoniobutanoate; (3S,5S)-3,5-Diaminohexanoate; Procollagen 5-hydroxy-L-lysine; (3S)-3-Hydroxy-N6,N6,N6-trimethyl-L-lysine; Cadaverine; Protein lysine; N6-Acetyl-L-lysine; 5-Acetamidopentanoate; (S)-2-Hydroxyglutarate; 6-Amino-2-oxohexanoate; 5-Oxopentanoate; 5-Phosphooxy-L-lysine; (S)-5-Amino-3-oxohexanoic acid; N6,N6,N6-Trimethyl-L-lysine; D-Lysopine; L-2-Aminoadipate 6-semialdehyde; Delta1-Piperideine-2-carboxylate; 5-(D-Galactosyloxy)-L-lysine-procollagen; (2R,5S)-2,5-Diaminohexanoate; L-3-Aminobutyryl-CoA; Protein N6-methyl-L-lysine; Protein N6,N6-dimethyl-L-lysine; Protein N6,N6,N6-trimethyl-L-lysine; 6-Acetamido-2-oxohexanoate; 2-Amino-5-oxohexanoate; [Dihydrolipoyllysine-residue succinyltransferase] S-glutaryldihydrolipoyllysine; 5-Aminopentanal; Enzyme N6-(lipoyl)lysine; Enzyme N6-(dihydrolipoyl)lysine; L-Hydroxylysine; 4-Carboxy-1-hydroxybutyryl-ThPP

The pathway described above: Lysine degradation - Pygoscelis adeliae (Adelie penguin)
KEGG pathway padl00310
Class: Metabolism > Amino acid metabolism

[Related pathways]
* Citrate cycle (TCA cycle); Biotin metabolism
